Phytohormone action > jasmonic acid > biosynthesis > OPC-8:CoA oxidase (ACX1)
Durio zibethinus, MapMan bin assignment (PLAZA 5.0)

Identifier: 11.7.1.8
Parent bin: Phytohormone action > jasmonic acid > biosynthesis

Genes assigned to this bin (3):
- Duzib068G1125
- Duzib084G1186
- Duzib205G0096
